A KEGG organism pathway
Organism: Pseudomonas mucidolens (Prokaryotes > Bacteria > other Gammaproteobacteria > Pseudomonas)
Genes are placed on KEGG's reference pathway by orthology. The organism may not use every step.

## Reaction sequence 1
1) L-Glutamate => N-Acetyl-L-glutamate. Acetyl-CoA + L-Glutamate <=> CoA + N-Acetyl-L-glutamate (R00259, EC 2.3.1.1). Catalysed by glutamate N-acetyltransferase / amino-acid N-acetyltransferase: argJ (NCTC8068_04103); amino-acid N-acetyltransferase: argA (NCTC8068_05154).
2) N-Acetyl-L-glutamate => N-Acetyl-L-glutamate 5-phosphate. ATP + N-Acetyl-L-glutamate <=> ADP + N-Acetyl-L-glutamate 5-phosphate (R02649, EC 2.7.2.8). Catalysed by acetylglutamate kinase: argB (NCTC8068_05263).
3) N-Acetyl-L-glutamate 5-phosphate => N-Acetyl-L-glutamate 5-semialdehyde. N-Acetyl-L-glutamate 5-semialdehyde + Orthophosphate + NADP+ <=> N-Acetyl-L-glutamate 5-phosphate + NADPH + H+ (R03443, EC 1.2.1.38). Catalysed by N-acetyl-gamma-glutamyl-phosphate reductase: argC_1 (NCTC8068_02255), argC_2 (NCTC8068_04820).
4) N-Acetyl-L-glutamate 5-semialdehyde => N-Acetylornithine. N-Acetylornithine + 2-Oxoglutarate <=> N-Acetyl-L-glutamate 5-semialdehyde + L-Glutamate (R02283, EC 2.6.1.11). Catalysed by acetylornithine/N-succinyldiaminopimelate aminotransferase: argD_2 (NCTC8068_03519), argD_3 (NCTC8068_04904).
5) N-Acetylornithine => L-Ornithine. N-Acetylornithine + H2O <=> Acetate + L-Ornithine (R00669, EC 3.5.1.16). Catalysed by acetylornithine deacetylase: argE (NCTC8068_02360), argE_2 (NCTC8068_05155). Alternatively: N-Acetylornithine + L-Glutamate <=> L-Ornithine + N-Acetyl-L-glutamate (R02282, EC 2.3.1.35). Catalysed by glutamate N-acetyltransferase / amino-acid N-acetyltransferase: argJ.

## Reaction sequence 2
1) Carbamoyl phosphate + L-Ornithine => L-Citrulline. Carbamoyl phosphate + L-Ornithine <=> Orthophosphate + L-Citrulline (R01398, EC 2.1.3.3). Catalysed by ornithine carbamoyltransferase: argF (NCTC8068_04231).
2) L-Citrulline + L-Aspartate => N-(L-Arginino)succinate. ATP + L-Citrulline + L-Aspartate <=> AMP + Diphosphate + N-(L-Arginino)succinate (R01954, EC 6.3.4.5). Catalysed by argininosuccinate synthase: argG (NCTC8068_04222).
3) N-(L-Arginino)succinate => L-Arginine + Fumarate. N-(L-Arginino)succinate <=> Fumarate + L-Arginine (R01086, EC 4.3.2.1). Catalysed by argininosuccinate lyase: argH_1 (NCTC8068_04755), argH_2 (NCTC8068_05214).

## Further reactions
- N-Acetyl-L-citrulline => L-Citrulline. N-Acetyl-L-citrulline + H2O <=> Acetate + L-Citrulline (R09107, EC 3.5.1.16). Catalysed by acetylornithine deacetylase: argE, argE_2.
- Ammonia => L-Glutamine. ATP + L-Glutamate + Ammonia <=> ADP + Orthophosphate + L-Glutamine (R00253, EC 6.3.1.2). Catalysed by glutamine synthetase: puuA_1 (NCTC8068_01391), glnA_2 (NCTC8068_03217), puuA_2 (NCTC8068_03270), puuA_3 (NCTC8068_05141), puuA_4 (NCTC8068_05144), glnA_1 (NCTC8068_00355).
- L-Glutamate <=> Ammonia. L-Glutamate + NAD+ + H2O <=> 2-Oxoglutarate + Ammonia + NADH + H+ (R00243, EC 1.4.1.2). Catalysed by glutamate dehydrogenase: gdhB (NCTC8068_02770).
- L-Glutamate <=> Ammonia. L-Glutamate + NADP+ + H2O <=> 2-Oxoglutarate + Ammonia + NADPH + H+ (R00248, EC 1.4.1.4). Catalysed by glutamate dehydrogenase (NADP+): gdhA2 (NCTC8068_04553).
- L-Glutamine => Ammonia. L-Glutamine + H2O <=> L-Glutamate + Ammonia (R00256, EC 3.5.1.2, 3.5.1.38). Catalysed by glutaminase: glsA (NCTC8068_02902); glutamin-(asparagin-)ase: ansB (NCTC8068_03428).
- Urea <=> Urea-1-carboxylate. ATP + Urea + HCO3- <=> ADP + Orthophosphate + Urea-1-carboxylate (R00774, EC 6.3.4.6). Catalysed by urea/guanidine carboxylase: kipI_2 (NCTC8068_03984).
- Urea => Ammonia + HCO3-. Urea + 2 H2O <=> HCO3- + 2 Ammonia (R13420, EC 3.5.1.5). Catalysed by urease subunit alpha: ureC (NCTC8068_00584); urease subunit beta: ureB (NCTC8068_00585); urease subunit gamma: ureA (NCTC8068_00588).
- 2-Oxoglutarate => L-Glutamate. L-Alanine + 2-Oxoglutarate <=> Pyruvate + L-Glutamate (R00258, EC 2.6.1.2). Catalysed by alanine-synthesizing transaminase: NCTC8068_01841.
- 2-Oxoglutarate => L-Glutamate. L-Aspartate + 2-Oxoglutarate <=> Oxaloacetate + L-Glutamate (R00355, EC 2.6.1.1). Catalysed by aspartate aminotransferase: aspC_2 (NCTC8068_03817).

This pathway is Arginine biosynthesis - Pseudomonas mucidolens.
KEGG pathway pmud00220
Class: Metabolism > Amino acid metabolism

## Modules complete in this genome
- Ornithine biosynthesis, glutamate => ornithine (M00028)
- Arginine biosynthesis, ornithine => arginine (M00844)
